# Coenzyme metabolism > phylloquinone biosynthesis > 2-phytyl-1,4-naphthoquinone methyltransferase (MenG)

Organism: Coffea canephora
Source: MapMan bin assignment (PLAZA 5.0)

Genes assigned to this bin (1):
- Cc11_g15440

Identifier: 7.14.8
Parent bin: Coenzyme metabolism > phylloquinone biosynthesis
